Sulfur metabolism - Alistipes indistinctus
KEGG pathway ait00920
Organism: Alistipes indistinctus (Prokaryotes > Bacteria > Bacteroidota > Alistipes)
The steps and any description are KEGG's general ones. This genome's genes are matched to them by orthology.
Class: Metabolism > Energy metabolism

Sulfur is an essential element for life and the metabolism of organic sulfur compounds plays an important role in the global sulfur cycle. Sulfur occurs in various oxidation states ranging from +6 in sulfate to -2 in sulfide (H2S). Sulfate reduction can occur in both an energy consuming assimilatory pathway and an energy producing dissimilatory pathway. The assimilatory pathway, which is found in a wide range of organisms, produces reduced sulfur compounds for the biosynthesis of S-containing amino acids and does not lead to direct excretion of sulfide. In the dissimilatory pathway, which is restricted to obligatory anaerobic bacterial and archaeal lineages, sulfate (or sulfur) is the terminal electron acceptor of the respiratory chain producing large quantities of inorganic sulfide. Both pathways start from the activation of sulfate by reaction with ATP to form adenylyl sulfate (APS). In the assimilatory pathway APS is converted to 3'-phosphoadenylyl sulfate (PAPS) and then reduced to sulfite, and sulfite is further reduced to sulfide by the assimilatory sulfite reductase. In the dissimilatory pathway APS is directly reduced to sulfite, and sulfite is further reduced to sulfide by the dissimilatory sulfite reductase. The capacity for oxidation of sulfur is quite widespread among bacteria and archaea, comprising phototrophs and chemolithoautotrophs. The SOX (sulfur-oxidation) system is a well-known sulfur oxidation pathway and is found in both photosynthetic and non-photosynthetic sulfur-oxidizing bacteria. Green sulfur bacteria and purple sulfur bacteria carry out anoxygenic photosynthesis with reduced sulfur compounds such as sulfide and elemental sulfur, as well as thiosulfate (in some species with the SOX system), as the electron donor for photoautotrophic growth. In some chemolithoautotrophic sulfur oxidizers (such as Thiobacillus denitrificans), it has been suggested that dissimilatory sulfur reduction enzymes operate in the reverse direction, forming a sulfur oxidation pathway from sulfite to APS and then to sulfate.

Cysteine biosynthesis, serine => cysteine (module M00021, complete in this genome):
(1) L-Serine => O-Acetyl-L-serine. L-Serine + Acetyl-CoA <=> O-Acetyl-L-serine + CoA (R00586, EC 2.3.1.30). Catalysed by serine O-acetyltransferase: AI2BBH_11250.
(2) O-Acetyl-L-serine + Hydrogen sulfide => L-Cysteine. O-Acetyl-L-serine + Hydrogen sulfide <=> L-Cysteine + Acetate (R00897, EC 2.5.1.47). Catalysed by cysteine synthase: AI2BBH_11220.

Further reactions:
* 3'-Phosphoadenylyl sulfate => Adenylyl sulfate. 3'-Phosphoadenylyl sulfate + H2O <=> Adenylyl sulfate + Orthophosphate (R00508, EC 3.1.3.7). Catalysed by 3'(2'), 5'-bisphosphate nucleotidase: AI2BBH_02820; bifunctional oligoribonuclease and PAP phosphatase NrnA: fjo19 (AI2BBH_05940).
* L-Homoserine => O-Succinyl-L-homoserine. Succinyl-CoA + L-Homoserine <=> CoA + O-Succinyl-L-homoserine (R01777, EC 2.3.1.46). Catalysed by homoserine O-acetyltransferase/O-succinyltransferase: metX (AI2BBH_06090).

Modules complete in this genome:
* Cysteine biosynthesis, serine => cysteine (M00021)
